Peptidoglycan biosynthesis in Vreelandella rituensis

Class: Cell wall biogenesis. Proteins placed by automatic annotation (unreviewed entries).

Member: D-alanine--D-alanine ligase (EC 6.3.2.4). Genes: ddl (DU506_14660, A0A368TV38)
  2 D-alanine + ATP = D-alanyl-D-alanine + ADP + phosphate + H(+) [RHEA:11224]
Member: UDP-N-acetylmuramate dehydrogenase (EC 1.3.1.98). Genes: murB (DU506_16900, A0A368TRN2)
  UDP-N-acetyl-alpha-D-muramate + NADP(+) = UDP-N-acetyl-3-O-(1-carboxyvinyl)-alpha-D-glucosamine + NADPH + H(+) [RHEA:12248]
Member: glutamate racemase (EC 5.1.1.3). Genes: murI (DU506_16690, A0A368TSU3)
  L-glutamate = D-glutamate [RHEA:12813]
Member: UDP-N-acetylmuramoyl-L-alanine--D-glutamate ligase (EC 6.3.2.9). Genes: murD (DU506_14680, A0A368TV20)
  UDP-N-acetyl-alpha-D-muramoyl-L-alanine + D-glutamate + ATP = UDP-N-acetyl-alpha-D-muramoyl-L-alanyl-D-glutamate + ADP + phosphate + H(+) [RHEA:16429]
Member: UDP-N-acetylglucosamine 1-carboxyvinyltransferase (EC 2.5.1.7). Genes: murA (DU506_08700, A0A368U4Z9)
  phosphoenolpyruvate + UDP-N-acetyl-alpha-D-glucosamine = UDP-N-acetyl-3-O-(1-carboxyvinyl)-alpha-D-glucosamine + phosphate [RHEA:18681]
Member: UDP-N-acetylmuramate--L-alanine ligase (EC 6.3.2.8). Genes: murC (DU506_14665, A0A368TUQ9)
  UDP-N-acetyl-alpha-D-muramate + L-alanine + ATP = UDP-N-acetyl-alpha-D-muramoyl-L-alanine + ADP + phosphate + H(+) [RHEA:23372]
Member: UDP-N-acetylmuramoyl-L-alanyl-D-glutamate--2,6-diaminopimelate ligase (EC 6.3.2.13). Genes: murE (DU506_14695, A0A368TV80)
  UDP-N-acetyl-alpha-D-muramoyl-L-alanyl-D-glutamate + meso-2,6-diaminopimelate + ATP = UDP-N-acetyl-alpha-D-muramoyl-L-alanyl-gamma-D-glutamyl-meso-2,6-diaminopimelate + ADP + phosphate + H(+) [RHEA:23676]
Member: peptidoglycan glycosyltransferase (EC 2.4.99.28). Genes: mrdB (DU506_13995, A0A368TVI3), ftsW (DU506_14675, A0A368TW69), DU506_10515 (A0A368U491), mtgA (DU506_03705, A0A368UAJ2)
  [GlcNAc-(1->4)-Mur2Ac(oyl-L-Ala-gamma-D-Glu-L-Lys-D-Ala-D-Ala)](n)-di-trans,octa-cis-undecaprenyl diphosphate + beta-D-GlcNAc-(1->4)-Mur2Ac(oyl-L-Ala-gamma-D-Glu-L-Lys-D-Ala-D-Ala)-di-trans,octa-cis-undecaprenyl diphosphate = [GlcNAc-(1->4)-Mur2Ac(oyl-L-Ala-gamma-D-Glu-L-Lys-D-Ala-D-Ala)](n+1)-di-trans,octa-cis-undecaprenyl diphosphate + di-trans,octa-cis-undecaprenyl diphosphate + H(+) [RHEA:23708]
Member: UDP-N-acetylmuramoyl-tripeptide--D-alanyl-D-alanine ligase (EC 6.3.2.10). Genes: murF (DU506_14690, A0A368TV09)
  D-alanyl-D-alanine + UDP-N-acetyl-alpha-D-muramoyl-L-alanyl-gamma-D-glutamyl-meso-2,6-diaminopimelate + ATP = UDP-N-acetyl-alpha-D-muramoyl-L-alanyl-gamma-D-glutamyl-meso-2,6-diaminopimeloyl-D-alanyl-D-alanine + ADP + phosphate + H(+) [RHEA:28374]
Member: phospho-N-acetylmuramoyl-pentapeptide-transferase (EC 2.7.8.13). Genes: mraY (DU506_14685, A0A368TUN4)
  UDP-N-acetyl-alpha-D-muramoyl-L-alanyl-gamma-D-glutamyl-meso-2,6-diaminopimeloyl-D-alanyl-D-alanine + di-trans,octa-cis-undecaprenyl phosphate = di-trans,octa-cis-undecaprenyl diphospho-N-acetyl-alpha-D-muramoyl-L-alanyl-D-glutamyl-meso-2,6-diaminopimeloyl-D-alanyl-D-alanine + UMP [RHEA:28386]
Member: undecaprenyldiphospho-muramoylpentapeptide beta-N-acetylglucosaminyltransferase (EC 2.4.1.227). Genes: murG (DU506_14670, A0A368TVW9)
  di-trans,octa-cis-undecaprenyl diphospho-N-acetyl-alpha-D-muramoyl-L-alanyl-D-glutamyl-meso-2,6-diaminopimeloyl-D-alanyl-D-alanine + UDP-N-acetyl-alpha-D-glucosamine = di-trans,octa-cis-undecaprenyl diphospho-[N-acetyl-alpha-D-glucosaminyl-(1->4)]-N-acetyl-alpha-D-muramoyl-L-alanyl-D-glutamyl-meso-2,6-diaminopimeloyl-D-alanyl-D-alanine + UDP + H(+) [RHEA:31227]
Other members. Genes: DU506_20860 (A0A368TLW7), DU506_13880 (A0A368TWG8), mrdA (DU506_14000, A0A368TWR3), ftsI (DU506_14700, A0A368TX39), mviN (DU506_11920, A0A368TZT9), DU506_13980 (A0A368U0Z4), DU506_10980 (A0A368U103), DU506_05040 (A0A368U7F9), DU506_03020 (A0A368U8M4), DU506_01760 (A0A368UA89)
